Vitamin B6 metabolism in Streptococcus anginosus F0211
Subsystem of AGORA2 Streptococcus anginosus F0211, a genome-scale metabolic model of Streptococcus anginosus F0211, version 2.01. It holds 6 reactions and 6 genes.

1. 4-Hydroxy-L-threonine synthase, EC 4.2.3.1
   H2O + O-Phospho-4-hydroxy-L-threonine => 4-Hydroxy-L-threonine + phosphate  (cytosol)
   Genes: HMPREF0813_RS04530 or WP_003028581.1
   MetaNetX MNXR239

2. Erythrose 4-phosphate dehydrogenase, EC 1.2.1.72
   D-Erythrose 4-phosphate + H2O + NAD+ <=> 4-Phospho-D-erythronate + 2 H+ + NADH  (cytosol)
   Genes: 706437.3.1057.peg
   MetaNetX MNXR1822

3. Pyridoxine biosynthesis glutamine amidotransferase, EC 2.4.2.-
   Glyceraldehyde 3-phosphate + L-glutamine + D-ribulose 5-phosphate(2-) => L-glutamate + 3 H2O + H+ + phosphate + Pyridoxal 5-phosphate  (cytosol)
   MetaNetX MNXR79873

4. Pyridoxamine Kinase, EC 2.7.1.35
   ATP + Pyridoxamine => ADP + H+ + Pyridoxamine 5-phosphate  (cytosol)
   Genes: HMPREF0813_RS01855 or WP_003027911.1
   Rhea 25107; KEGG R02493; MetaNetX MNXR103357

5. Pyridoxal Kinase, EC 2.7.1.35
   ATP + Pyridoxal => ADP + H+ + Pyridoxal 5-phosphate  (cytosol)
   Genes: 706437.3.40_12.peg
   Rhea 10227; KEGG R00174; MetaNetX MNXR103361

6. Pyridoxine Kinase, EC 2.7.1.35
   ATP + Pyridoxine => ADP + H+ + Pyridoxine 5-phosphate  (cytosol)
   Genes: WP_003027911.1 or HMPREF0813_RS01855
   Rhea 25111; KEGG R01909; MetaNetX MNXR103362